AGORA2 Lachnospiraceae nov ERR2221212: Pyruvate metabolism
Organism: Lachnospiraceae nov ERR2221212
18 reactions and 46 genes.
Reactions are grouped by the subsystem they have in other AGORA2 strains.

1. acetaldehyde dehydrogenase (acetylating) (ACALD), EC 1.2.1.10
   Acetaldehyde + CoA + NAD+ <=> Acetyl-CoA + H+ + NADH  (cytoplasm)
   Genes: ERR2221212.contigs.RAST.CDS.4893 or ERR2221212.contigs.RAST.CDS.5343 or ERR2221212.contigs.RAST.CDS.3164 or ERR2221212.contigs.RAST.CDS.6885 or ERR2221212.contigs.RAST.CDS.3176
   MetaNetX MNXR353

2. Acetyl-CoA:carbon-dioxide ligase (ADP-forming) (ACCOACL), EC 6.4.1.2
   Acetyl-CoA + Carboxybiotin-carboxyl-carrier protein => Holocarboxylase (biotin covalent bound to Lys residue of apoC) + Malonyl-CoA  (cytoplasm)
   Genes: (ERR2221212.contigs.RAST.CDS.7026 or ERR2221212.contigs.RAST.CDS.6907 or ERR2221212.contigs.RAST.CDS.2104 or ERR2221212.contigs.RAST.CDS.6373) and (ERR2221212.contigs.RAST.CDS.6908 or ERR2221212.contigs.RAST.CDS.2104 or ERR2221212.contigs.RAST.CDS.7026)
   MetaNetX MNXR48676

3. Pyruvate-flavodoxin oxidoreductase (EC 1.2.7.-) (POR4), EC 1.2.7.1
   Acetyl-CoA + CO2 + Reduced ferredoxin <=> CoA + Oxidized ferredoxin + H+ + Pyruvate  (cytoplasm)
   Genes: ERR2221212.contigs.RAST.CDS.5652
   MetaNetX MNXR84837

4. pyruvate formate lyase (PFL), EC 2.3.1.54
   CoA + Pyruvate => Acetyl-CoA + Formate  (cytoplasm)
   Genes: ERR2221212.contigs.RAST.CDS.7016 or ERR2221212.contigs.RAST.CDS.6872 or ERR2221212.contigs.RAST.CDS.7002 or ERR2221212.contigs.RAST.CDS.7017 or ERR2221212.contigs.RAST.CDS.3165 or ERR2221212.contigs.RAST.CDS.7018 or ERR2221212.contigs.RAST.CDS.6873 or ERR2221212.contigs.RAST.CDS.7000 or ERR2221212.contigs.RAST.CDS.7001 or ERR2221212.contigs.RAST.CDS.3166
   MetaNetX MNXR4175

5. phosphotransacetylase (PTAr), EC 2.3.1.8
   Acetyl-CoA + phosphate <=> Acetyl phosphate + CoA  (cytoplasm)
   Genes: ERR2221212.contigs.RAST.CDS.6860
   MetaNetX MNXR4502

6. acetate kinase (ACKr), EC 2.7.2.1
   Acetate + ATP <=> Acetyl phosphate + ADP  (cytoplasm)
   Genes: ERR2221212.contigs.RAST.CDS.6861
   MetaNetX MNXR390

7. acylphosphatase (2) (ACYP_2), EC 3.6.1.7
   Acetyl phosphate + H2O => Acetate + H+ + phosphate  (cytoplasm)
   Genes: ERR2221212.contigs.RAST.CDS.3538
   MetaNetX MNXR461

8. alcohol dehydrogenase (glycerol) (ALCD19), EC 1.1.1.1
   D-Glyceraldehyde + H+ + NADH <=> Glycerol + NAD+  (cytoplasm)
   Genes: ERR2221212.contigs.RAST.CDS.3169 or ERR2221212.contigs.RAST.CDS.2932 or ERR2221212.contigs.RAST.CDS.5343 or ERR2221212.contigs.RAST.CDS.5342 or ERR2221212.contigs.RAST.CDS.3998 or ERR2221212.contigs.RAST.CDS.4007 or ERR2221212.contigs.RAST.CDS.4893 or ERR2221212.contigs.RAST.CDS.6885
   MetaNetX MNXR68334

9. alcohol dehydrogenase (butanol) (ALCD4), EC 1.1.1.-
   butanol + NAD+ <=> Butanal + H+ + NADH  (cytoplasm)
   Genes: (ERR2221212.contigs.RAST.CDS.1732 or ERR2221212.contigs.RAST.CDS.6316 or ERR2221212.contigs.RAST.CDS.6218) and unknown gene
   MetaNetX MNXR15352

10. Dihydroxyacetone phosphotransferase (DHAPT), EC 2.7.1.121
   glycerone + Phosphoenolpyruvate => Dihydroxyacetone phosphate + Pyruvate  (cytoplasm)
   Genes: ERR2221212.contigs.RAST.CDS.594 or ERR2221212.contigs.RAST.CDS.594 or ERR2221212.contigs.RAST.CDS.595 or ERR2221212.contigs.RAST.CDS.1365 or ERR2221212.contigs.RAST.CDS.1364 or ERR2221212.contigs.RAST.CDS.596
   MetaNetX MNXR1539

11. Methylglyoxal Synthase (MGSA), EC 4.2.3.3
   Dihydroxyacetone phosphate => methylglyoxal + phosphate  (cytoplasm)
   Genes: ERR2221212.contigs.RAST.CDS.6145 or ERR2221212.contigs.RAST.CDS.7101
   Rhea 17940; KEGG R01016; MetaNetX MNXR101551

12. Lactoylglutathione Lyase (LGTHL), EC 4.4.1.5
   Reduced glutathione + methylglyoxal => (R)-S-lactoylglutathionate(1-)  (cytoplasm)
   Genes: ERR2221212.contigs.RAST.CDS.1897
   Rhea 19072; KEGG R02530; MetaNetX MNXR100355

13. Hydroxyacylglutathione Hydrolase (GLYOX), EC 3.1.2.6
   H2O + (R)-S-lactoylglutathionate(1-) => Reduced glutathione + H+ + D-lactate  (cytoplasm)
   Genes: ERR2221212.contigs.RAST.CDS.5333 or ERR2221212.contigs.RAST.CDS.6028
   Rhea 25248; KEGG R01736; MetaNetX MNXR100353

14. Lactaldehyde Dehydrogenase (LCADi), EC 1.2.1.22
   H2O + (S)-lactaldehyde + NAD+ => 2 H+ + L-lactate + NADH  (cytoplasm)
   Genes: ERR2221212.contigs.RAST.CDS.4524
   Rhea 14280; KEGG R01446; MetaNetX MNXR101018

15. L-Lactate dehydrogenase, irreversible (L_LACD)
   2 Ferricytochrome c + L-lactate => 2 Ferrocytochrome C + 2 H+ + Pyruvate  (cytoplasm)
   Genes: ERR2221212.contigs.RAST.CDS.7335

16. L-Lactate dehydrogenase (ubiquinone) (L_LACD2), EC 1.1.2.3
   L-lactate + Ubiquinone-8 => Pyruvate + Ubiquinol-8  (cytoplasm)
   Genes: ERR2221212.contigs.RAST.CDS.7335
   MetaNetX MNXR55668

17. L-Lactate dehydrogenase (menaquinone) (L_LACD3), EC 1.1.2.3
   L-lactate + Menaquinone 8 => Menaquinol 8 + Pyruvate  (cytoplasm)
   Genes: ERR2221212.contigs.RAST.CDS.7335
   MetaNetX MNXR69304

18. Malic Enzyme (NADP) (ME2), EC 1.1.1.40
   L-malate + NADP+ => CO2 + NADPH + Pyruvate  (cytoplasm)
   Genes: ERR2221212.contigs.RAST.CDS.2354 or ERR2221212.contigs.RAST.CDS.364
   Rhea 18256; KEGG R00216; MetaNetX MNXR101443

Genes: ERR2221212.contigs.RAST.CDS.4893, ERR2221212.contigs.RAST.CDS.5343, ERR2221212.contigs.RAST.CDS.3164, ERR2221212.contigs.RAST.CDS.6885, ERR2221212.contigs.RAST.CDS.3176, ERR2221212.contigs.RAST.CDS.7026, ERR2221212.contigs.RAST.CDS.6907, ERR2221212.contigs.RAST.CDS.2104, ERR2221212.contigs.RAST.CDS.6373, ERR2221212.contigs.RAST.CDS.6908, ERR2221212.contigs.RAST.CDS.6861, ERR2221212.contigs.RAST.CDS.3538, ERR2221212.contigs.RAST.CDS.3169, ERR2221212.contigs.RAST.CDS.2932, ERR2221212.contigs.RAST.CDS.5342, ERR2221212.contigs.RAST.CDS.3998, ERR2221212.contigs.RAST.CDS.4007, ERR2221212.contigs.RAST.CDS.1732, ERR2221212.contigs.RAST.CDS.6316, ERR2221212.contigs.RAST.CDS.6218, ERR2221212.contigs.RAST.CDS.594, ERR2221212.contigs.RAST.CDS.595, ERR2221212.contigs.RAST.CDS.1365, ERR2221212.contigs.RAST.CDS.1364, ERR2221212.contigs.RAST.CDS.596, ERR2221212.contigs.RAST.CDS.5333, ERR2221212.contigs.RAST.CDS.6028, ERR2221212.contigs.RAST.CDS.4524, ERR2221212.contigs.RAST.CDS.1897, ERR2221212.contigs.RAST.CDS.7335, ERR2221212.contigs.RAST.CDS.2354, ERR2221212.contigs.RAST.CDS.364, ERR2221212.contigs.RAST.CDS.6145, ERR2221212.contigs.RAST.CDS.7101, ERR2221212.contigs.RAST.CDS.7016, ERR2221212.contigs.RAST.CDS.6872, ERR2221212.contigs.RAST.CDS.7002, ERR2221212.contigs.RAST.CDS.7017, ERR2221212.contigs.RAST.CDS.3165, ERR2221212.contigs.RAST.CDS.7018, ERR2221212.contigs.RAST.CDS.6873, ERR2221212.contigs.RAST.CDS.7000, ERR2221212.contigs.RAST.CDS.7001, ERR2221212.contigs.RAST.CDS.3166, ERR2221212.contigs.RAST.CDS.5652, ERR2221212.contigs.RAST.CDS.6860